Organism: Leptolyngbya boryana NIES-2135. Proteins placed by automatic annotation (unreviewed entries).

Member: phosphatidylglycerol--prolipoprotein diacylglyceryl transferase (EC 2.5.1.145). Genes: lgt (NIES2135_22900, A0A1Z4JG42)
  L-cysteinyl-[prolipoprotein] + a 1,2-diacyl-sn-glycero-3-phospho-(1'-sn-glycerol) = an S-1,2-diacyl-sn-glyceryl-L-cysteinyl-[prolipoprotein] + sn-glycerol 1-phosphate + H(+) [RHEA:56712]

Pathway: lipoprotein biosynthesis (diacylglyceryl transfer) (protein modification) in Leptolyngbya boryana NIES-2135.
